Organism: Ascidiaceihabitans donghaensis. Proteins placed by automatic annotation (unreviewed entries).

Member: acyl phosphate:glycerol-3-phosphate acyltransferase (EC 2.3.1.275). Genes: plsY (ASD8599_00783, A0A2R8BAK2)
  an acyl phosphate + sn-glycerol 3-phosphate = a 1-acyl-sn-glycero-3-phosphate + phosphate [RHEA:34075]
Member: phosphate acyltransferase (EC 2.3.1.274). Genes: plsX (ASD8599_02365, A0A2R8BF79)
  a fatty acyl-[ACP] + phosphate = an acyl phosphate + holo-[ACP] [RHEA:42292]

Pathway: phospholipid metabolism (lipid metabolism) in Ascidiaceihabitans donghaensis.
